Proline biosynthesis I

Organism: Oryza brachyantha
Source: Plant Reactome R-OBR-1119631; GO: L-proline biosynthetic process (GO:0055129)

Inferred computationally, by protein orthology, from the curated rice pathway; names of forms and residue numbers follow that pathway's proteins.

Parent pathway: Amino acid biosynthesis

Steps, following the curated links (steps without a link are placed after those that make their inputs):

Reaction 1: glutamate 5-kinase
Reaction: L-Glu + ATP -> L-glutamate-5-phosphate + ADP
Location: cytosol
Catalyst: LOC102710124, glutamate 5-kinase activity (EC 2.7.2.11)
Where:
  L-Glu = L-glutamate(1-)
  L-glutamate-5-phosphate = L-gamma-glutamyl phosphate
Follows, from another pathway: Glutaminase (in Citrulline biosynthesis)
Leads to: step 2

Reaction 2: glutamate-5-semialdehyde dehydrogenase
Reaction: L-glutamate-5-phosphate + NADPH + H+ -> L-Glu5S + Pi + NADP+
Location: cytosol
Catalyst: LOC102710124, glutamate-5-semialdehyde dehydrogenase (NADP+) activity (EC 1.2.1.41)
Where:
  L-Glu5S = L-glutamic 5-semialdehyde zwitterion
Leads on, in another pathway, to: ornithine aminotransferase (in Proline biosynthesis V (from arginine)); ornithine aminotransferase (L-glutamate-5-semialdehyde to L-ornithine) (in Citrulline biosynthesis)

Reaction 3: pyrroline-5-carboxylate reductase
Reaction: 1PYR-5COOH + NAD(P)H + H+ -> L-Pro + NAD(P)+
Location: cytosol
Catalyst: Homologues of pyrroline-5-carboxylate reductase (LOC_OS01G71990.1), pyrroline-5-carboxylate reductase activity (EC 1.5.1.2)
Where:
  1PYR-5COOH = (S)-1-pyrroline-5-carboxylate
  NAD(P)H = any of NADH, NADPH
  L-Pro = L-proline zwitterion
  NAD(P)+ = any of NAD+, NADP+
  Homologues of pyrroline-5-carboxylate reductase (LOC_OS01G71990.1) = any of OB06G24890, OB01G52920

Participating genes (3): LOC102710124, OB01G52920, OB06G24890